# Arginine and proline metabolism - Candidatus Rhabdochlamydia porcellionis
KEGG pathway rpor00330
Organism: Candidatus Rhabdochlamydia porcellionis (Prokaryotes > Bacteria > Chlamydiota > Rhabdochlamydia)
Genes are placed on KEGG's reference pathway by orthology. The organism may not use every step.
Class: Metabolism > Amino acid metabolism

Polyamine biosynthesis, arginine => ornithine => putrescine (module M00134, complete in this genome)
(1) L-Arginine => L-Ornithine. L-Arginine + H2O <=> L-Ornithine + Urea (R00551, EC 3.5.3.1). Catalysed by arginase: RHAB15C_0000330.
(2) L-Ornithine => Putrescine. L-Ornithine <=> Putrescine + CO2 (R00670, EC 4.1.1.17). Catalysed by ornithine decarboxylase: RHAB15C_0001316.

Polyamine biosynthesis, arginine => agmatine => putrescine => spermidine (module M00133, partly present)
(1) L-Arginine => Agmatine. Reaction R00566. No gene is listed for this step.
(2) Agmatine => Putrescine. Reaction R01157. No gene is listed for this step.
(3) New starting compound: S-Adenosyl-L-methionine => S-Adenosylmethioninamine. S-Adenosyl-L-methionine + H+ <=> S-Adenosylmethioninamine + CO2 (R00178, EC 4.1.1.50). Catalysed by S-adenosylmethionine decarboxylase: RHAB15C_0000163.
(4) S-Adenosylmethioninamine + Putrescine => Spermidine. S-Adenosylmethioninamine + Putrescine <=> 5'-Methylthioadenosine + Spermidine (R01920, EC 2.5.1.16). Catalysed by spermidine synthase: RHAB15C_0000162.

Compounds on the reference map, across all species
Peptide; S-Adenosyl-L-methionine; Pyruvate; L-Glutamate; Glyoxylate; L-Arginine; L-Ornithine; Urea; Putrescine; L-Proline; Agmatine; Sarcosine; p-Coumaroyl-CoA; Creatine; Spermidine; 4-Aminobutanoate; Feruloyl-CoA; 5-Aminopentanoate; N-Carbamoylputrescine; L-Aspartate 4-semialdehyde; Nitric oxide; 4-Aminobutyraldehyde; Guanidinoacetate; Spermine; D-Proline; Creatinine; Homocarnosine; 1,3-Diaminopropane; 4-Guanidinobutanoate; N-Carbamoylsarcosine; 5-Amino-2-oxopentanoic acid; S-Adenosylmethioninamine; Hydroxyproline; L-Glutamate 5-semialdehyde; N-Acetyl-L-glutamate 5-semialdehyde; Nopaline; Phosphocreatine; N-Methylhydantoin; 4-Guanidinobutanal; N-Acetylputrescine; 4-Acetamidobutanoate; 4-Guanidinobutanamide; Phosphoguanidinoacetate; L-Glutamyl 5-phosphate; N2-Succinyl-L-arginine; Norspermidine; N2-Succinyl-L-ornithine; 1-Pyrroline-2-carboxylate; 5-Guanidino-2-oxopentanoate; (S)-1-Pyrroline-5-carboxylate; Octopine; L-1-Pyrroline-3-hydroxy-5-carboxylate; trans-3-Hydroxy-L-proline; N-Succinyl-L-glutamate; N-Succinyl-L-glutamate 5-semialdehyde; N(omega)-Hydroxyarginine; N4-Acetylaminobutanal; L-4-Hydroxyglutamate semialdehyde; L-Arginine phosphate; (4R)-4-Hydroxy-2-oxoglutarate; L-erythro-4-Hydroxyglutamate; Feruloylputrescine; gamma-L-Glutamylputrescine; gamma-Glutamyl-gamma-aminobutyraldehyde; 4-(L-gamma-Glutamylamino)butanoate; Carboxyspermidine; Carboxynorspermidine; p-Coumaroylputrescine; cis-3-Hydroxy-L-proline; N1-(3-Aminopropyl)agmatine; N1-[(S)-3-amino-3-carboxypropyl]agmatine

Modules complete in this genome
  Polyamine biosynthesis, arginine => ornithine => putrescine (M00134)

Related pathways
  Citrate cycle (TCA cycle); Arginine biosynthesis; Alanine, aspartate and glutamate metabolism; Glycine, serine and threonine metabolism; Cysteine and methionine metabolism; Lysine degradation; D-Amino acid metabolism; Glutathione metabolism; Glyoxylate and dicarboxylate metabolism; Pantothenate and CoA biosynthesis
